Vitamin B2 metabolism in Roseburia hominis ERR1022292
Subsystem of AGORA2 Roseburia hominis ERR1022292, a genome-scale metabolic model of Roseburia hominis ERR1022292, version 2.01. It holds 10 reactions and 14 genes.

- D-ribulose 5-phosphate(2-) -> 3,4-dihydroxy-2-butanone 4-phosphate + Formate + H+ in the cytosol. 3,4-Dihydroxy-2-butanone-4-phosphate synthase (EC 4.1.99.12), encoded by ERR1022292.contigs.RAST.CDS.2507 and ERR1022292.contigs.RAST.CDS.2507.
- 4-(1-D-Ribitylamino)-5-aminouracil + 3,4-dihydroxy-2-butanone 4-phosphate -> 6,7-Dimethyl-8-(1-D-ribityl)lumazine + 2 H2O + phosphate in the cytosol. riboflavin synthase (EC 2.5.1.9), encoded by ERR1022292.contigs.RAST.CDS.2506.
- 2 6,7-Dimethyl-8-(1-D-ribityl)lumazine -> 4-(1-D-Ribitylamino)-5-aminouracil + Riboflavin in the cytosol. riboflavin synthase (EC 2.5.1.9), encoded by ERR1022292.contigs.RAST.CDS.2508.
- ATP + Riboflavin -> ADP + FMN + H+ in the cytosol. Riboflavin Kinase (EC 2.7.1.26), encoded by (ERR1022292.contigs.RAST.CDS.5507 or ERR1022292.contigs.RAST.CDS.5016) and (ERR1022292.contigs.RAST.CDS.5016 or ERR1022292.contigs.RAST.CDS.5507).
- ATP + FMN + H+ -> FAD + Diphosphate in the cytosol. FMN Adenylyltransferase (EC 2.7.7.2), encoded by (ERR1022292.contigs.RAST.CDS.5016 or ERR1022292.contigs.RAST.CDS.5507) and (ERR1022292.contigs.RAST.CDS.5016 or ERR1022292.contigs.RAST.CDS.5507).
- GTP + 3 H2O -> 2,5-Diamino-6-hydroxy-4-(5-phosphoribosylamino)-pyrimidine + Formate + 2 H+ + Diphosphate in the cytosol. GTP cyclohydrolase II (EC 3.5.4.25), encoded by ERR1022292.contigs.RAST.CDS.2507.
- 2,5-Diamino-6-hydroxy-4-(5-phosphoribosylamino)-pyrimidine + H2O + H+ -> 5-Amino-6-(5-phosphoribosylamino)uracil + Ammonium in the cytosol. diaminohydroxyphosphoribosylaminopyrimidine deaminase (EC 3.5.4.26), encoded by ERR1022292.contigs.RAST.CDS.2509 and ERR1022292.contigs.RAST.CDS.2509.
- 5-Amino-6-(5-phosphoribosylamino)uracil + H+ + NADPH -> 5-Amino-6-(5-phosphoribitylamino)uracil + NADP+ in the cytosol. 5-amino-6-(5-phosphoribosylamino)uracil reductase (EC 1.1.1.193), encoded by ERR1022292.contigs.RAST.CDS.2509.
- ATP + GTP -> AMP + Guanosine 3-diphosphate 5-triphosphate + H+ in the cytosol. GTP diphosphokinase (EC 2.7.6.5), encoded by (ERR1022292.contigs.RAST.CDS.4205 or ERR1022292.contigs.RAST.CDS.5492) or (ERR1022292.contigs.RAST.CDS.4310 or ERR1022292.contigs.RAST.CDS.4983 or ERR1022292.contigs.RAST.CDS.2880 or ERR1022292.contigs.RAST.CDS.5638 or ERR1022292.contigs.RAST.CDS.4469).
- H2O + NMN -> phosphate + N-Ribosylnicotinamide in the cytosol. 5-Nucleotidase (dTMP) (EC 3.1.3.35, 3.1.3.5, 3.1.3.89), encoded by ERR1022292.contigs.RAST.CDS.3821.

Genes: ERR1022292.contigs.RAST.CDS.2509, ERR1022292.contigs.RAST.CDS.2507, ERR1022292.contigs.RAST.CDS.5016, ERR1022292.contigs.RAST.CDS.5507, ERR1022292.contigs.RAST.CDS.4205, ERR1022292.contigs.RAST.CDS.5492, ERR1022292.contigs.RAST.CDS.4310, ERR1022292.contigs.RAST.CDS.4983, ERR1022292.contigs.RAST.CDS.2880, ERR1022292.contigs.RAST.CDS.5638, ERR1022292.contigs.RAST.CDS.4469, ERR1022292.contigs.RAST.CDS.3821, ERR1022292.contigs.RAST.CDS.2506, ERR1022292.contigs.RAST.CDS.2508